One subsystem of EMBL GEMs Myroides guanonis DSM 26542, a genome-scale metabolic model of Myroides guanonis DSM 26542: 101 reactions and 82 genes.
The model file names no subsystems; reactions are grouped by the subsystem or pathway that their identifiers have in BiGG, VMH, KEGG or MetaCyc, so a group may be only a fragment of its pathway.

1. 4-aminobenzoate synthase, EC 4.1.3.38
   4-amino-4-deoxychorismate → 4-Aminobenzoate + H+ + Pyruvate  (cytosol)
   Genes: WP_090678333.1

2. Dihydropteroate synthase, EC 2.5.1.15
   4-Aminobenzoate + 6-hydroxymethyl-dihydropterin pyrophosphate → Dihydropteroate + Diphosphate  (cytosol)
   Genes: WP_090680594.1

3. Dihydrofolate synthase, EC 6.3.2.17
   ATP + Dihydropteroate + L-Glutamate → ADP + 7,8-Dihydrofolate + H+ + Phosphate  (cytosol)
   Genes: WP_090680594.1 or WP_090681292.1

4. Dihydrofolate reductase, EC 1.5.1.3
   7,8-Dihydrofolate + H+ + NADPH ⇌ NADP+ + 5,6,7,8-Tetrahydrofolate  (cytosol)
   Genes: WP_090679807.1

5. 1-deoxy-D-xylulose 5-phosphate synthase, EC 2.2.1.7
   Glyceraldehyde 3-phosphate + H+ + Pyruvate → CO2 + 1-deoxy-D-xylulose 5-phosphate  (cytosol)
   Genes: WP_090678593.1

6. Pyridoxine 5'-phosphate synthase
   1-deoxy-D-xylulose 5-phosphate + NAD+ + O-Phospho-4-hydroxy-L-threonine → CO2 + H+ + 2 H2O + NADH + Pyridoxine 5'-phosphate + Phosphate  (cytosol)
   Genes: WP_090679991.1 or (WP_090678270.1 and WP_090679991.1)

7. Pyridoxine 5'-phosphate oxidase, EC 1.4.3.5
   O2 + Pyridoxine 5'-phosphate → Hydrogen peroxide + Pyridoxal 5'-phosphate  (cytosol)
   Genes: WP_090678956.1

8. D-alanine transaminase
   D-Alanine + Pyridoxal 5'-phosphate → Pyridoxamine 5'-phosphate + Pyruvate  (cytosol)
   Genes: WP_090677279.1

9. Hypothetical enyme, EC 3.1.3.74
   H2O + Pyridoxamine 5'-phosphate → Phosphate + Pyridoxamine  (cytosol)

10. Pyridoxamine 5'-phosphate oxidase, EC 1.4.3.5
   H2O + O2 + Pyridoxamine 5'-phosphate → Hydrogen peroxide + Ammonium + Pyridoxal 5'-phosphate  (cytosol)
   Genes: WP_090678956.1

11. Alanine transaminase
   L-Alanine + Pyridoxal 5'-phosphate → Pyridoxamine 5'-phosphate + Pyruvate  (cytosol)
   Genes: WP_090677279.1

12. Thiazole phosphate synthesis
   ATP + Dehydroglycine + 1-deoxy-D-xylulose 5-phosphate + H+ + IscS with bound sulfur + NADPH → 4-Methyl-5-(2-phosphoethyl)-thiazole + AMP + CO2 + 2 H2O + IscS sulfur acceptor protein + NADP+ + Diphosphate  (cytosol)

13. Thiamine-phosphate diphosphorylase, EC 2.5.1.3
   2-Methyl-4-amino-5-hydroxymethylpyrimidine diphosphate + 4-Methyl-5-(2-phosphoethyl)-thiazole + H+ → Diphosphate + Thiamin monophosphate  (cytosol)
   Genes: WP_090679889.1

14. Thiamine-phosphate kinase, EC 2.7.4.16
   ATP + Thiamin monophosphate → ADP + Thiamine diphosphate  (cytosol)
   Genes: WP_090679621.1

15. 2-oxoglutarate decarboxylase, EC 4.1.1.71
   2-Oxoglutarate + H+ + Thiamine diphosphate → CO2 + Succinate semialdehyde-thiamin diphosphate anion  (cytosol)

16. 2-succinyl-6-hydroxy-2,4-cyclohexadiene 1-carboxylate synthase
   Isochorismate + Succinate semialdehyde-thiamin diphosphate anion → 2-Succinyl-6-hydroxy-2,4-cyclohexadiene-1-carboxylate + Pyruvate + Thiamine diphosphate  (cytosol)
   Genes: WP_090677637.1

17. O-succinylbenzoate-CoA synthase, EC 4.2.1.113
   2-Succinyl-6-hydroxy-2,4-cyclohexadiene-1-carboxylate → H2O + O-Succinylbenzoate  (cytosol)
   Genes: WP_090678820.1

18. O-succinylbenzoate-CoA ligase, EC 6.2.1.26
   ATP + CoA + O-Succinylbenzoate → AMP + Diphosphate + O-Succinylbenzoyl-CoA  (cytosol)
   Genes: WP_090678327.1

19. Naphthoate synthase, EC 4.1.3.36
   O-Succinylbenzoyl-CoA → CoA + 1,4-Dihydroxy-2-naphthoate  (cytosol)
   Genes: WP_090680042.1

20. 1,4-dihydroxy-2-naphthoate octaprenyltransferase
   1,4-Dihydroxy-2-naphthoate + All-trans-Octaprenyl diphosphate → 2-Demethylmenaquinone 8 + CO2 + H+ + Diphosphate  (cytosol)
   Genes: WP_090678818.1

21. S-adenosylmethione:2-demethylmenaquinone methyltransferase
   2-Demethylmenaquinone 8 + S-Adenosyl-L-methionine → S-Adenosyl-L-homocysteine + H+ + Menaquinone 8  (cytosol)
   Genes: WP_090678648.1

22. 1,4-dihydroxy-2-naphthoate octaprenyltransferase, EC 2.5.1.74
   1,4-Dihydroxy-2-naphthoate + H+ + All-trans-Octaprenyl diphosphate → 2-Demethylmenaquinol 8 + CO2 + Diphosphate  (cytosol)
   Genes: WP_090678818.1

23. S-adenosylmethione:2-demthylmenaquinole methyltransferase (menaquinone 8), EC 2.1.1.163
   2-Demethylmenaquinol 8 + S-Adenosyl-L-methionine → S-Adenosyl-L-homocysteine + H+ + Menaquinol 8  (cytosol)
   Genes: WP_090678222.1 or WP_090678648.1

24. ISC Cysteine desulfuration
   L-Cysteine + IscS sulfur acceptor protein → L-Alanine + IscS with bound sulfur  (cytosol)
   Genes: WP_090678944.1

25. 4-amino-2-methyl-5-phosphomethylpyrimidine synthetase
   5-amino-1-(5-phospho-D-ribosyl)imidazole + H2O → 4-Amino-2-methyl-5-phosphomethylpyrimidine + 2 Formate + 4 H+  (cytosol)
   Genes: WP_090679882.1

26. Phosphomethylpyrimidine kinase, EC 2.7.4.7
   4-Amino-2-methyl-5-phosphomethylpyrimidine + ATP → 2-Methyl-4-amino-5-hydroxymethylpyrimidine diphosphate + ADP  (cytosol)
   Genes: WP_090679887.1

27. 4-amino-2-methyl-5-phosphomethylpyrimidine synthetase
   5-amino-1-(5-phospho-D-ribosyl)imidazole + H2O + NAD+ → 4-Amino-2-methyl-5-phosphomethylpyrimidine + 2 Formate + 3 H+ + NADH  (cytosol)
   Genes: WP_090679882.1

28. Aspartate 1-decarboxylase, EC 4.1.1.15
   L-Aspartate + H+ → Beta-Alanine + CO2  (cytosol)
   Genes: WP_090680226.1

29. Pantothenate synthase, EC 6.3.2.1
   Beta-Alanine + ATP + (R)-Pantoate → AMP + H+ + (R)-Pantothenate + Diphosphate  (cytosol)
   Genes: WP_090680228.1

30. Pantothenate kinase, EC 2.7.1.33
   ATP + (R)-Pantothenate → D-4'-Phosphopantothenate + ADP + H+  (cytosol)
   Genes: WP_090678117.1 or WP_090678235.1

31. Phosphopantothenate-cysteine ligase, EC 6.3.2.5
   D-4'-Phosphopantothenate + CTP + L-Cysteine → N-((R)-4-Phosphopantothenoyl)-L-cysteine + CMP + H+ + Diphosphate  (cytosol)
   Genes: WP_090678160.1

32. Phosphopantothenoylcysteine decarboxylase, EC 4.1.1.36
   N-((R)-4-Phosphopantothenoyl)-L-cysteine + H+ → CO2 + Pantetheine 4'-phosphate  (cytosol)
   Genes: WP_090678160.1

33. Pantetheine-phosphate adenylyltransferase, EC 2.7.7.3
   ATP + H+ + Pantetheine 4'-phosphate → Dephospho-CoA + Diphosphate  (cytosol)
   Genes: WP_090680903.1

34. Dephospho-CoA kinase, EC 2.7.1.24
   ATP + Dephospho-CoA → ADP + CoA + H+  (cytosol)
   Genes: WP_090677679.1

35. L-aspartate oxidase, EC 1.4.3.16
   L-Aspartate + O2 → H+ + Hydrogen peroxide + Iminoaspartate  (cytosol)

36. Quinolinate synthase, EC 2.5.1.72
   Dihydroxyacetone phosphate + Iminoaspartate → 2 H2O + Phosphate + Quinolinate  (cytosol)

37. Nicotinate-nucleotide diphosphorylase (carboxylating), EC 2.4.2.19
   2 H+ + 5-Phospho-alpha-D-ribose 1-diphosphate + Quinolinate → CO2 + Nicotinate D-ribonucleotide + Diphosphate  (cytosol)
   Genes: WP_090678174.1

38. Biotin synthase (ala-L producing)
   L-Cysteine + Dethiobiotin → L-Alanine + Biotin + 2 H+  (cytosol)
   Genes: WP_090681013.1

39. Biotin synthase, EC 2.8.1.6
   Dethiobiotin + 2 Sulfur ⇌ Biotin + Hydrogen sulfide  (cytosol)

40. Biotin synthase, EC 2.8.1.6
   S-Adenosyl-L-methionine + Dethiobiotin + Sulfur → Biotin + 5'-Deoxyadenosine + H+ + L-Methionine  (cytosol)
   Genes: WP_090681013.1

41. 5'-deoxyadenosine nuclosidase
   5'-Deoxyadenosine + H2O → 5'-deoxyribose + Adenine  (cytosol)

42. 3,4-Dihydroxy-2-butanone-4-phosphate synthase, EC 4.1.99.12
   D-Ribulose 5-phosphate → 3,4-dihydroxy-2-butanone 4-phosphate + Formate + H+  (cytosol)
   Genes: WP_090680742.1

43. Riboflavin synthase, EC 2.5.1.78
   4-(1-D-Ribitylamino)-5-aminouracil + 3,4-dihydroxy-2-butanone 4-phosphate → 6,7-Dimethyl-8-(1-D-ribityl)lumazine + 2 H2O + Phosphate  (cytosol)
   Genes: WP_090679989.1 or (WP_090678199.1 and WP_090679989.1)

44. Riboflavin synthase, EC 2.5.1.9
   2 6,7-Dimethyl-8-(1-D-ribityl)lumazine → 4-(1-D-Ribitylamino)-5-aminouracil + Riboflavin  (cytosol)
   Genes: WP_090678199.1 or WP_090679989.1 or (WP_090678199.1 and WP_090679989.1)

45. Riboflavin kinase, EC 2.7.1.26
   ATP + Riboflavin → ADP + FMN + H+  (cytosol)
   Genes: WP_090680032.1

46. FMN adenylyltransferase, EC 2.7.7.2
   ATP + FMN + H+ → FAD + Diphosphate  (cytosol)
   Genes: WP_090680032.1

47. FMN reductase, EC 1.5.1.42
   FMN + H+ + NADH → Reduced FMN + NAD+  (cytosol)
   Genes: WP_090681480.1

48. Erythrose 4-phosphate dehydrogenase, EC 1.2.1.72
   D-Erythrose 4-phosphate + H2O + NAD+ ⇌ 4-Phospho-D-erythronate + 2 H+ + NADH  (cytosol)
   Genes: WP_090677497.1 or WP_090680056.1

49. Erythronate 4-phosphate (4per) dehydrogenase, EC 1.1.1.290
   4-Phospho-D-erythronate + NAD+ ⇌ H+ + NADH + 2-Oxo-3-hydroxy-4-phosphobutanoate  (cytosol)
   Genes: WP_090680208.1

50. O-Phospho-4-hydroxy-L-threonine:2-oxoglutarate aminotransferase, EC 2.6.1.52
   L-Glutamate + 2-Oxo-3-hydroxy-4-phosphobutanoate ⇌ 2-Oxoglutarate + O-Phospho-4-hydroxy-L-threonine  (cytosol)
   Genes: WP_090680193.1

51. GDP diphosphokinase, EC 2.7.6.5
   ATP + GDP → AMP + H+ + Guanosine 3',5'-bis(diphosphate)  (cytosol)
   Genes: WP_090679315.1

52. Guanosine-3',5'-bis(diphosphate) 3'-diphosphatase, EC 3.1.7.2
   H2O + Guanosine 3',5'-bis(diphosphate) → GDP + Diphosphate  (cytosol)
   Genes: WP_090678834.1

53. GTP cyclohydrolase I, EC 3.5.4.16
   GTP + H2O → 2-Amino-4-hydroxy-6-(erythro-1,2,3-trihydroxypropyl)dihydropteridine triphosphate + Formate + H+  (cytosol)
   Genes: WP_090677827.1

54. Dihydroneopterin triphosphate pyrophosphatase, EC 3.6.1.67
   2-Amino-4-hydroxy-6-(erythro-1,2,3-trihydroxypropyl)dihydropteridine triphosphate + H2O → Dihydroneopterin monophosphate + H+ + Diphosphate  (cytosol)
   Genes: WP_090678146.1 or WP_090680986.1

55. Dihydroneopterin monophosphate dephosphorylase, EC 3.6.1.-
   Dihydroneopterin monophosphate + H2O → Dihydroneopterin + Phosphate  (cytosol)
   Genes: WP_090678146.1 or WP_090680986.1

56. Dihydroneopterin aldolase reversible, EC 4.1.2.25
   Dihydroneopterin ⇌ 6-hydroxymethyl dihydropterin + Glycolaldehyde  (cytosol)
   Genes: WP_090678905.1 or WP_090679143.1

57. 6-hydroxymethyl-dihydropterin pyrophosphokinase, EC 2.7.6.3
   6-hydroxymethyl dihydropterin + ATP → 6-hydroxymethyl-dihydropterin pyrophosphate + AMP + H+  (cytosol)

58. GTP cyclohydrolase II (25drapp), EC 3.5.4.25
   GTP + 3 H2O → 2,5-Diamino-6-(ribosylamino)-4-(3H)-pyrimidinone 5'-phosphate + Formate + 2 H+ + Diphosphate  (cytosol)
   Genes: WP_090680742.1

59. Diaminohydroxyphosphoribosylaminopryrimidine deaminase (25drapp), EC 3.5.4.26
   2,5-Diamino-6-(ribosylamino)-4-(3H)-pyrimidinone 5'-phosphate + H+ + H2O → 5-Amino-6-(5'-phosphoribosylamino)uracil + Ammonium  (cytosol)

60. 5-amino-6-(5-phosphoribosylamino)uracil reductase, EC 1.1.1.193
   5-Amino-6-(5'-phosphoribosylamino)uracil + H+ + NADPH → 5-Amino-6-(5'-phosphoribitylamino)uracil + NADP+  (cytosol)
   Genes: WP_090679445.1 or (WP_090678199.1 and WP_090679989.1)

61. Pyrimidine phosphatase, EC 3.1.3.-
   5-Amino-6-(5'-phosphoribitylamino)uracil + H2O → 4-(1-D-Ribitylamino)-5-aminouracil + Phosphate  (cytosol)
   Genes: WP_090678199.1 and WP_090679989.1

62. GTP diphosphokinase, EC 2.7.6.5
   ATP + GTP → AMP + Guanosine 3'-diphosphate 5'-triphosphate + H+  (cytosol)
   Genes: WP_090679315.1

63. Guanosine 3'-diphosphate 5'-triphosphate 3'-diphosphatase, EC 3.1.7.2
   Guanosine 3'-diphosphate 5'-triphosphate + H2O → GTP + Diphosphate  (cytosol)
   Genes: WP_090678834.1

64. Hydroxymethylpyrimidine kinase (ATP), EC 2.7.1.49
   4-Amino-5-hydroxymethyl-2-methylpyrimidine + ATP → 4-Amino-2-methyl-5-phosphomethylpyrimidine + ADP + H+  (cytosol)
   Genes: WP_090679887.1

65. Isochorismate synthase, EC 5.4.4.2
   Chorismate ⇌ Isochorismate  (cytosol)
   Genes: WP_090677654.1

66. Isopentenyl-diphosphate D-isomerase, EC 5.3.3.2
   Isopentenyl diphosphate ⇌ Dimethylallyl diphosphate  (cytosol)
   Genes: WP_090678144.1

67. Dimethylallyltranstransferase, EC 2.5.1.1
   Dimethylallyl diphosphate + Isopentenyl diphosphate → Geranyl diphosphate + Diphosphate  (cytosol)
   Genes: WP_090678569.1 or WP_090679591.1

68. Geranyltranstransferase, EC 2.5.1.10
   Geranyl diphosphate + Isopentenyl diphosphate → Farnesyl diphosphate + Diphosphate  (cytosol)
   Genes: WP_090678569.1 or WP_090679591.1

69. Heme O synthase, EC 2.5.1.-
   Farnesyl diphosphate + H2O + Protoheme → Heme O + Diphosphate  (cytosol)
   Genes: WP_090678653.1

70. Octaprenyl pyrophosphate synthase, EC 2.5.1.90
   Farnesyl diphosphate + 5 Isopentenyl diphosphate → All-trans-Octaprenyl diphosphate + 5 Diphosphate  (cytosol)
   Genes: WP_090679591.1

71. Undecaprenyl diphosphate synthase, EC 2.5.1, 2.5.1.31, 2.5.1.
   Farnesyl diphosphate + 8 Isopentenyl diphosphate → 8 Diphosphate + Undecaprenyl diphosphate  (cytosol)
   Genes: WP_090678274.1

72. Lipoyl(octanoyl) transferase
   H+ + Octanoyl-ACP (n-C8:0ACP) → Acyl carrier protein + Octanoate (protein bound)  (cytosol)
   Genes: WP_090677930.1

73. Lipoate synthase
   [4Fe-4S] iron-sulfur cluster + 2 S-Adenosyl-L-methionine + H+ + NAD+ + Octanoate (protein bound) → [2Fe-2S] iron-sulfur cluster + 2 5'-Deoxyadenosine + 2 Fe2+ + Lipoate (protein bound) + 2 L-Methionine + NADH  (cytosol)
   Genes: WP_090680055.1

74. Biotin synthase
   [2Fe-2S] iron-sulfur cluster + S-Adenosyl-L-methionine + Dethiobiotin → [2Fe-1S] desulfurated iron-sulfur cluster + Biotin + 5'-Deoxyadenosine + H+ + L-Methionine  (cytosol)
   Genes: WP_090681013.1

75. SUF [2Fe-2S] regeneration
   [2Fe-1S] desulfurated iron-sulfur cluster + ATP + H2O + SufBCD scaffold complex + SufSE with bound sulfur → ADP + 5 H+ + Phosphate + SufBCD with bound [2Fe-2S] cluster + SufSE sulfur acceptor complex  (cytosol)
   Genes: WP_090680323.1 and WP_090680326.1 and WP_090680345.1 and WP_090680347.1 and WP_090680350.1

76. SUF [2Fe-2S] Synthesis II
   ATP + FADH2 + 2 Fe2+ + H2O + SufBCD with bound [2Fe-2S] cluster + 2 SufSE with bound sulfur → ADP + FAD + 7 H+ + Phosphate + SufBCD with two bound [2Fe-2S] clusters + 2 SufSE sulfur acceptor complex  (cytosol)

77. SUF [4Fe-4S] Reduction
   FADH2 + 2 H+ + SufBCD with two bound [2Fe-2S] clusters → FAD + SufBCD with bound [4Fe-4S] cluster  (cytosol)
   Genes: WP_090680345.1 and WP_090680347.1 and WP_090680350.1

78. SUF [4Fe-4S] Transfer
   4 H+ + SufBCD with bound [4Fe-4S] cluster → [4Fe-4S] iron-sulfur cluster + SufBCD scaffold complex  (cytosol)

79. SUF Cysteine desulfuration
   L-Cysteine + SufSE sulfur acceptor complex → L-Alanine + SufSE with bound sulfur  (cytosol)
   Genes: WP_090680323.1 and WP_090680326.1

80. Ferrochelatase, EC 4.99.1.1
   Fe2+ + Protoporphyrin → 2 H+ + Protoheme  (cytosol)
   Genes: WP_090679611.1

81. 3-methyl-2-oxobutanoate hydroxymethyltransferase, EC 2.1.2.11
   3-Methyl-2-oxobutanoate + H2O + 5,10-Methylenetetrahydrofolate → 2-Dehydropantoate + 5,6,7,8-Tetrahydrofolate  (cytosol)
   Genes: WP_090677696.1

82. 2-dehydropantoate 2-reductase, EC 1.1.1.169
   2-Dehydropantoate + H+ + NADPH → NADP+ + (R)-Pantoate  (cytosol)
   Genes: WP_090678323.1

83. NAD diphosphatase, EC 3.6.1.9
   H2O + NAD+ → AMP + 2 H+ + NMN  (cytosol)
   Genes: WP_090678166.1

84. Nicotinamide-nucleotide adenylyltransferase, EC 2.7.7.18
   ATP + H+ + NMN → NAD+ + Diphosphate  (cytosol)
   Genes: WP_090677356.1

85. NAD kinase, EC 2.7.1.23
   ATP + NAD+ → ADP + H+ + NADP+  (cytosol)
   Genes: WP_090678272.1

86. NAD nucleosidase, EC 3.5.1.-
   H2O + NAD+ → ADPribose + H+ + Nicotinamide  (cytosol)

87. Nicotinamidase, EC 3.5.1.19
   H2O + Nicotinamide → Nicotinate + Ammonium  (cytosol)
   Genes: WP_090679403.1

88. NAD synthase (nh3), EC 6.3.1.5
   ATP + Deamino-NAD+ + Ammonium → AMP + H+ + NAD+ + Diphosphate  (cytosol)
   Genes: WP_090679580.1

89. Octanoate non-lipoylated apo domain ligase
   ATP + H+ + Octanoate (n-C8:0) → AMP + Octanoate (protein bound) + Diphosphate  (cytosol)
   Genes: WP_090681148.1

90. Pyridoxal kinase, EC 2.7.1.35
   ATP + Pyridoxal → ADP + H+ + Pyridoxal 5'-phosphate  (cytosol)

91. Tyrosine lyase, EC 4.1.99.19
   S-Adenosyl-L-methionine + NADPH + L-Tyrosine → P-Cresol + 5'-Deoxyadenosine + Dehydroglycine + H+ + L-Methionine + NADP+  (cytosol)
   Genes: WP_090679890.1

92. Coproporphyrinogen oxidase (O2 required), EC 1.3.3.3
   Coproporphyrinogen III + 2 H+ + O2 → 2 CO2 + 2 H2O + Protoporphyrinogen IX  (cytosol)
   Genes: WP_090679524.1 or WP_090679648.1

93. Protoporphyrinogen oxidase (aerobic), EC 1.3.3.4
   1.5 O2 + Protoporphyrinogen IX → 3 H2O + Protoporphyrin  (cytosol)
   Genes: WP_090679297.1 or WP_090679612.1

94. Oxygen Independent coproporphyrinogen-III oxidase, EC 1.3.99.22
   2 S-Adenosyl-L-methionine + Coproporphyrinogen III → 2 CO2 + 2 5'-Deoxyadenosine + 2 L-Methionine + Protoporphyrinogen IX  (cytosol)
   Genes: WP_090677625.1

95. Glutamate-1-semialdehyde aminotransferase, EC 5.4.3.8
   L-Glutamate 1-semialdehyde ⇌ 5-Amino-4-oxopentanoate  (cytosol)
   Genes: WP_090677898.1

96. Porphobilinogen synthase, EC 4.2.1.24
   2 5-Amino-4-oxopentanoate → H+ + 2 H2O + Porphobilinogen  (cytosol)
   Genes: WP_090679599.1

97. Hydroxymethylbilane synthase, EC 4.3.1.8
   H2O + 4 Porphobilinogen → Hydroxymethylbilane + 4 Ammonium  (cytosol)
   Genes: WP_090679607.1

98. Uroporphyrinogen-III synthase, EC 4.2.1.75
   Hydroxymethylbilane → H2O + Uroporphyrinogen III  (cytosol)
   Genes: WP_090681232.1

99. Uroporphyrinogen decarboxylase (uroporphyrinogen III), EC 4.1.1.37
   4 H+ + Uroporphyrinogen III → 4 CO2 + Coproporphyrinogen III  (cytosol)
   Genes: WP_090679604.1

100. Glutamyl-tRNA reductase, EC 1.2.1.70
   L-Glutamyl-tRNA(Glu) + H+ + NADPH → L-Glutamate 1-semialdehyde + NADP+ + TRNA (Glu)  (cytosol)
   Genes: WP_090679650.1

101. Glutamyl-tRNA synthetase, EC 6.1.1.24
   ATP + L-Glutamate + TRNA (Glu) → AMP + L-Glutamyl-tRNA(Glu) + Diphosphate  (cytosol)
   Genes: WP_090679162.1

Subsystem: Cofactor and Prosthetic Group Biosynthesis